Organism: Orenia metallireducens. Proteins placed by automatic annotation (unreviewed entries).

Sub-pathway: 2-hydroxy-3-oxobutyl phosphate from D-ribulose 5-phosphate
Step 1 of 1: 3,4-dihydroxy-2-butanone-4-phosphate synthase (EC 4.1.99.12); GTP cyclohydrolase II (EC 3.5.4.25). Genes: ribBA (U472_01610, A0A1C0AC26), ribBA (SAMN06265827_10242, A0A285FIM9)
  D-ribulose 5-phosphate = (2S)-2-hydroxy-3-oxobutyl phosphate + formate + H(+) [RHEA:18457]
  GTP + 4 H2O = 2,5-diamino-6-hydroxy-4-(5-phosphoribosylamino)-pyrimidine + formate + 2 phosphate + 3 H(+) [RHEA:23704]

Sub-pathway: 5-amino-6-(D-ribitylamino)uracil from GTP
Step 2 of 4: diaminohydroxyphosphoribosylaminopyrimidine deaminase (EC 3.5.4.26); 5-amino-6-(5-phosphoribosylamino)uracil reductase (EC 1.1.1.193). Genes: SAMN06265827_10244 (A0A285FIF0)
  2,5-diamino-6-hydroxy-4-(5-phosphoribosylamino)-pyrimidine + H2O + H(+) = 5-amino-6-(5-phospho-D-ribosylamino)uracil + NH4(+) [RHEA:21868]
  5-amino-6-(5-phospho-D-ribitylamino)uracil + NADP(+) = 5-amino-6-(5-phospho-D-ribosylamino)uracil + NADPH + H(+) [RHEA:17845]
Step 2 of 4: diaminohydroxyphosphoribosylaminopyrimidine deaminase (EC 3.5.4.26); 5-amino-6-(5-phosphoribosylamino)uracil reductase (EC 1.1.1.193); 2,5-diamino-6-(ribosylamino)-4(3H)-pyrimidinone 5'-phosphate reductase (EC 1.1.1.302). Genes: U472_01620 (A0A1C0AC18)
  2,5-diamino-6-hydroxy-4-(5-phosphoribosylamino)-pyrimidine + H2O + H(+) = 5-amino-6-(5-phospho-D-ribosylamino)uracil + NH4(+) [RHEA:21868]
  5-amino-6-(5-phospho-D-ribitylamino)uracil + NADP(+) = 5-amino-6-(5-phospho-D-ribosylamino)uracil + NADPH + H(+) [RHEA:17845]
  2,5-diamino-6-(1-D-ribitylamino)pyrimidin-4(3H)-one 5'-phosphate + NADP(+) = 2,5-diamino-6-(1-D-ribosylamino)pyrimidin-4(3H)-one 5'-phosphate + NADPH + H(+) [RHEA:27278]
  2,5-diamino-6-(1-D-ribitylamino)pyrimidin-4(3H)-one 5'-phosphate + NAD(+) = 2,5-diamino-6-(1-D-ribosylamino)pyrimidin-4(3H)-one 5'-phosphate + NADH + H(+) [RHEA:27274]

Sub-pathway: riboflavin from 2-hydroxy-3-oxobutyl phosphate and 5-amino-6-(D-ribitylamino)uracil
Step 1 of 2: 6,7-dimethyl-8-ribityllumazine synthase (EC 2.5.1.78). Genes: ribH (U472_01605, A0A1C0AC01), ribH (SAMN06265827_10241, A0A285FFN5)
  (2S)-2-hydroxy-3-oxobutyl phosphate + 5-amino-6-(D-ribitylamino)uracil = 6,7-dimethyl-8-(1-D-ribityl)lumazine + phosphate + 2 H2O + H(+) [RHEA:26152]

Pathway: riboflavin biosynthesis (cofactor biosynthesis) in Orenia metallireducens.
